A KEGG organism pathway
Organism: Nannochloropsis gaditana (Eukaryotes > Protists > Stramenopiles > Eustigmatophytes)
Derived from the reference map by orthology, which does not show that the pathway is active here.

Reactions:
  (S)-Dihydroorotate <=> Orotate. (S)-Dihydroorotate + Quinone <=> Orotate + Hydroquinone (R01868, EC 1.3.5.2). Catalysed by dihydroorotate dehydrogenase: DHODH (NGA_0115801), DHODH (NGA_0115802).
  dUDP <=> dUTP. ATP + dUDP <=> ADP + dUTP (R02331, EC 2.7.4.6). Catalysed by nucleoside-diphosphate kinase: NDK (NGA_0210000).
  dUMP => dTMP. dUMP + 5,10-Methylenetetrahydrofolate <=> Dihydrofolate + dTMP (R02101, EC 2.1.1.45). Catalysed by thymidylate synthase: THYA (NGA_0330600).
  dTDP <=> dTTP. ATP + dTDP <=> ADP + dTTP (R02093, EC 2.7.4.6). Catalysed by nucleoside-diphosphate kinase: NDK.
  UDP <=> UTP. ATP + UDP <=> ADP + UTP (R00156, EC 2.7.4.6). Catalysed by nucleoside-diphosphate kinase: NDK.
  CTP <=> CDP. ATP + CDP <=> ADP + CTP (R00570, EC 2.7.4.6). Catalysed by nucleoside-diphosphate kinase: NDK.
  Uracil <=> Pseudouridine 5'-phosphate. Uracil + D-Ribose 5-phosphate <=> Pseudouridine 5'-phosphate + H2O (R01055, EC 4.2.1.70). Catalysed by pseudouridylate synthase / pseudouridine kinase: NGA_2083300.
  dCDP <=> dCTP. ATP + dCDP <=> ADP + dCTP (R02326, EC 2.7.4.6). Catalysed by nucleoside-diphosphate kinase: NDK.
  2'-Deoxy-5-hydroxymethylcytidine-5'-diphosphate => 2'-Deoxy-5-hydroxymethylcytidine-5'-triphosphate. 2'-Deoxy-5-hydroxymethylcytidine-5'-diphosphate + ATP <=> 2'-Deoxy-5-hydroxymethylcytidine-5'-triphosphate + ADP (R00139, EC 2.7.4.6). Catalysed by nucleoside-diphosphate kinase: NDK.
  Pseudouridine => Pseudouridine 5'-phosphate. ATP + Pseudouridine <=> ADP + Pseudouridine 5'-phosphate (R03315, EC 2.7.1.83). Catalysed by pseudouridylate synthase / pseudouridine kinase: NGA_2083300.

Name of this pathway: Pyrimidine metabolism - Nannochloropsis gaditana
KEGG pathway ngd00240
Class: Metabolism > Nucleotide metabolism
